Gut microbiome atlas model msp_0238: Lysine degradation
Organism: unclassified Lachnospiraceae (metagenomic species pangenome msp_0238)
4 reactions.
The model file names no subsystems; reactions are grouped by the subsystem or pathway that their identifiers have in BiGG, VMH, KEGG or MetaCyc, so a group may be only a fragment of its pathway.

reaction | equation | compartment | EC | gene rule | PMID
rxn00322: L-Lysine carboxy-lyase | L-Lysine + H+ -> CO2 + Cadaverine | cytosol | 4.1.1.18 | - | -
rxn00868: Butanoyl-CoA:(acceptor) 2,3-oxidoreductase | NADH + H+ + Crotonyl-CoA -> NAD + Butyryl-CoA | cytosol | 1.3.1.44, 1.3.99.2 | - | -
rxn02351: 5,10-Methylenetetrahydrofolate:glycine hydroxymethyltransferase | Glycine + 4-Trimethylammoniobutanal <-> 3-Hydroxy-N6,N6,N6-trimethyl-L-lysine | cytosol | 2.1.2.1, 4.1.2.- | - | -
rxn02422: GTP:5-hydroxy-L-lysine O-phosphotransferase | GTP + 5-Hydroxylysine -> GDP + 5-Phosphonooxy-L-lysine | cytosol | 2.7.1.81 | - | -